Organism: Pseudomonas moraviensis. Proteins placed by automatic annotation (unreviewed entries).

Sub-pathway: GMP from XMP (L-Gln route)
Step 1 of 1: GMP synthase (glutamine-hydrolyzing) (EC 6.3.5.2). Genes: guaA (CKQ80_19810, A0A2A2PP96)
  XMP + L-glutamine + ATP + H2O = GMP + L-glutamate + AMP + diphosphate + 2 H(+) [RHEA:11680]

Pathway: GMP biosynthesis (purine metabolism) in Pseudomonas moraviensis.
